Type II secretion/Type IV pili in Thermanaerosceptrum fracticalcis DRI-13

Genome GCF_000746025.2 (Clostridia); 12 of 27 orthologous groups present.

- FimT, Type IV pilus assembly protein FimT or FimU (COG4970): BR63_RS03795 (WP_034425507.1, 150 aa)
- GspE, Type II secretion system/type IV pilus assembly ATPase GspE/PulE/PilB (COG2804): BR63_RS03770 (WP_034425501.1, 564 aa)
- GspF, Type II secretion system/type IV pilus membrane platform protein GspF/PulF/PilC (COG1459): BR63_RS03780 (WP_034425538.1, 405 aa)
- GspL, Type II secretion system/type IV pilus alignment protein GspL/PulL/PilM (COG4972): BR63_RS03820 (WP_034425521.1, 312 aa)
- GspM, Type II secretion system/type IV pilus alignment protein GspM/PulM/PilN (COG3166): BR63_RS03825 (WP_034425524.1, 194 aa)
- GspO, Type II secretion system/type IV prepilin peptidase GspO/PulO/PilD (COG1989): BR63_RS03790 (WP_034425505.1, 247 aa), BR63_RS16490 (WP_034420957.1, 147 aa)
- GspO, Type II secretion system/type IV prepilin peptidase GspO/PulO/PilD (COG2165): BR63_RS03785 (WP_051966237.1, 139 aa), BR63_RS03800 (WP_034425510.1, 123 aa), BR63_RS03805 (WP_034425514.1, 169 aa), BR63_RS18970 (WP_051965507.1, 139 aa)
- PilO, Type II secretion system/type IV pilus alignment protein PilO (COG3167): BR63_RS03830 (WP_034425526.1, 197 aa)
- FimV, Type IV pilus assembly protein FimV (COG3170): BR63_RS13940 (WP_034423159.1, 188 aa)
- PilF, Type IV pilus assembly pilotin PilF, contains TPR repeats (COG3063): BR63_RS01645 (WP_034423953.1, 585 aa)
- PilT, Type IV pilus retraction ATPase PilT/PilU (COG2805): BR63_RS03775 (WP_034425503.1, 359 aa)
- PilX, Type IV pilus assembly protein PilX (COG4726): BR63_RS03810 (WP_034425517.1, 371 aa)
Not found in this genome: EpsS (COG6003), GspC (COG3031), GspD (COG1450), GspN (COG6001), GspS (COG6002), ComE (COG4796), PulJ (COG4795), PilA (COG4969), PilE (COG4968), PilJ (COG6004), PilV (COG4967), PilW (COG4966), PilY1 (COG3419), PilX2 (COG6006), PilY2 (COG6005)
